Organism: Paraburkholderia dinghuensis. Proteins placed by automatic annotation (unreviewed entries).

Sub-pathway: L-valine from pyruvate
Step 1 of 4: acetolactate synthase (EC 2.2.1.6). Genes: D1Y85_06175 (A0A3N6N2C6), ilvN (D1Y85_06180, A0A3N6P4G7)
  2 pyruvate + H(+) = (2S)-2-acetolactate + CO2 [RHEA:25249]
Step 2 of 4: ketol-acid reductoisomerase (NADP(+)) (EC 1.1.1.86); ketol-acid reductoisomerase [NAD(P)(+)] (EC 1.1.1.383). Genes: ilvC (D1Y85_06185, A0A3N6MX36)
  (2R)-2,3-dihydroxy-3-methylbutanoate + NADP(+) = (2S)-2-acetolactate + NADPH + H(+) [RHEA:22068]
  (2R,3R)-2,3-dihydroxy-3-methylpentanoate + NADP(+) = (S)-2-ethyl-2-hydroxy-3-oxobutanoate + NADPH + H(+) [RHEA:13493]
Step 3 of 4: dihydroxy-acid dehydratase (EC 4.2.1.9). Genes: ilvD (D1Y85_05270, A0A3N6P464)
  (2R)-2,3-dihydroxy-3-methylbutanoate = 3-methyl-2-oxobutanoate + H2O [RHEA:24809]
  (2R,3R)-2,3-dihydroxy-3-methylpentanoate = (S)-3-methyl-2-oxopentanoate + H2O [RHEA:27694]
Step 3 of 4: dihydroxy-acid dehydratase (EC 4.2.1.9). Genes: ilvD (D1Y85_05405, A0A3N6MWQ0)
  (2R,3R)-2,3-dihydroxy-3-methylpentanoate = (S)-3-methyl-2-oxopentanoate + H2O [RHEA:27694]
  (2R)-2,3-dihydroxy-3-methylbutanoate = 3-methyl-2-oxobutanoate + H2O [RHEA:24809]
Step 4 of 4: branched-chain-amino-acid transaminase (EC 2.6.1.42). Genes: D1Y85_10850 (A0A3N6MT39)
  L-isoleucine + 2-oxoglutarate = (S)-3-methyl-2-oxopentanoate + L-glutamate [RHEA:24801]
  L-leucine + 2-oxoglutarate = 4-methyl-2-oxopentanoate + L-glutamate [RHEA:18321]
  L-valine + 2-oxoglutarate = 3-methyl-2-oxobutanoate + L-glutamate [RHEA:24813]

Pathway: L-valine biosynthesis (amino-acid biosynthesis) in Paraburkholderia dinghuensis.
